Organism: Cenchrus purpureus
Source: MapMan bin assignment (PLAZA 5.0)

Genes assigned to this bin (6):
GWHGAORA043733, GWHGAORA032621, GWHGAORA004094, GWHGAORA032405, GWHGAORA043968, GWHGAORA039061

MapMan bin: Protein homeostasis > proteolysis > metallopeptidase activities > FtsH endopeptidase activities > FtsH mitochondrial protease complexes > component FtsH4/11
Identifier: 19.4.5.8.1.1
Parent bin: Protein homeostasis > proteolysis > metallopeptidase activities > FtsH endopeptidase activities > FtsH mitochondrial protease complexes
